Organism: Corynebacterium lipophiloflavum DSM 44291. Proteins placed by automatic annotation (unreviewed entries).

Sub-pathway: thiamine phosphate from 4-amino-2-methyl-5-diphosphomethylpyrimidine and 4-methyl-5-(2-phosphoethyl)-thiazole
Step 1 of 1: thiamine phosphate synthase (EC 2.5.1.3). Genes: thiE (HMPREF0298_1679, C0XTA9)
  4-methyl-5-(2-phosphooxyethyl)-thiazole + 4-amino-2-methyl-5-(diphosphooxymethyl)pyrimidine + H(+) = thiamine phosphate + diphosphate [RHEA:22328]
  2-[(2R,5Z)-2-carboxy-4-methylthiazol-5(2H)-ylidene]ethyl phosphate + 4-amino-2-methyl-5-(diphosphooxymethyl)pyrimidine + 2 H(+) = thiamine phosphate + CO2 + diphosphate [RHEA:47844]
  2-(2-carboxy-4-methylthiazol-5-yl)ethyl phosphate + 4-amino-2-methyl-5-(diphosphooxymethyl)pyrimidine + 2 H(+) = thiamine phosphate + CO2 + diphosphate [RHEA:47848]
Step 1 of 1: thiamine phosphate synthase (EC 2.5.1.3); hydroxymethylpyrimidine kinase (EC 2.7.1.49); phosphooxymethylpyrimidine kinase (EC 2.7.4.7). Genes: thiD (HMPREF0298_2151, C0XUN1)
  2-(2-carboxy-4-methylthiazol-5-yl)ethyl phosphate + 4-amino-2-methyl-5-(diphosphooxymethyl)pyrimidine + 2 H(+) = thiamine phosphate + CO2 + diphosphate [RHEA:47848]
  4-methyl-5-(2-phosphooxyethyl)-thiazole + 4-amino-2-methyl-5-(diphosphooxymethyl)pyrimidine + H(+) = thiamine phosphate + diphosphate [RHEA:22328]
  2-[(2R,5Z)-2-carboxy-4-methylthiazol-5(2H)-ylidene]ethyl phosphate + 4-amino-2-methyl-5-(diphosphooxymethyl)pyrimidine + 2 H(+) = thiamine phosphate + CO2 + diphosphate [RHEA:47844]
  4-amino-5-hydroxymethyl-2-methylpyrimidine + ATP = 4-amino-2-methyl-5-(phosphooxymethyl)pyrimidine + ADP + H(+) [RHEA:23096]
  4-amino-2-methyl-5-(phosphooxymethyl)pyrimidine + ATP = 4-amino-2-methyl-5-(diphosphooxymethyl)pyrimidine + ADP [RHEA:19893]

Sub-pathway: thiamine diphosphate from thiamine phosphate
Step 1 of 1: thiamine-phosphate kinase (EC 2.7.4.16). Genes: thiL (HMPREF0298_0413, C0XPP3)
  thiamine phosphate + ATP = thiamine diphosphate + ADP [RHEA:15913]

Not placed at a step:
Member: glycine oxidase (EC 1.4.3.19). Genes: thiO (HMPREF0298_1674, C0XTA4)
  glycine + O2 + H2O = glyoxylate + H2O2 + NH4(+) [RHEA:11532]
Member: phosphomethylpyrimidine synthase (EC 4.1.99.17). Genes: thiC (HMPREF0298_1681, C0XTB1)
  5-amino-1-(5-phospho-beta-D-ribosyl)imidazole + S-adenosyl-L-methionine = 4-amino-2-methyl-5-(phosphooxymethyl)pyrimidine + CO + 5'-deoxyadenosine + formate + L-methionine + 3 H(+) [RHEA:24840]
Member: thiazole synthase (EC 2.8.1.10). Genes: thiG (HMPREF0298_1672, C0XTA2)
  [ThiS sulfur-carrier protein]-C-terminal-Gly-aminoethanethioate + 2-iminoacetate + 1-deoxy-D-xylulose 5-phosphate = [ThiS sulfur-carrier protein]-C-terminal Gly-Gly + 2-[(2R,5Z)-2-carboxy-4-methylthiazol-5(2H)-ylidene]ethyl phosphate + 2 H2O + H(+) [RHEA:26297]

Pathway: thiamine diphosphate biosynthesis (cofactor biosynthesis) in Corynebacterium lipophiloflavum DSM 44291.
